Propanoate metabolism - Priestia aryabhattai
KEGG pathway parh00640
Organism: Priestia aryabhattai (Prokaryotes > Bacteria > Bacilli > Priestia)
Genes are placed on KEGG's reference pathway by orthology. The organism may not use every step.
Only part of this genome's gene assignments is listed here.
Class: Metabolism > Carbohydrate metabolism

[Methylcitrate cycle (module M00982, complete in this genome)]
1. Oxaloacetate + Propanoyl-CoA <=> 2-Methylcitrate. 2-Methylcitrate + CoA <=> Propanoyl-CoA + Oxaloacetate + H2O (R00931, EC 2.3.3.5). Catalysed by 2-methylcitrate synthase: prpC (I5S86_09780).
2. 2-Methylcitrate => 2-Methyl-trans-aconitate. 2-Methylcitrate <=> 2-Methyl-trans-aconitate + H2O (R11263, EC 4.2.1.117). Catalysed by 2-methylcitrate dehydratase (2-methyl-trans-aconitate forming): acnD (I5S86_09785).
3. 2-Methyl-trans-aconitate <=> (Z)-But-2-ene-1,2,3-tricarboxylate (R11264, EC 5.3.3.-). Catalysed by 2-methylaconitate isomerase: prpF (I5S86_09790).
* Alternative to steps 2-3: 2-Methylcitrate => (Z)-But-2-ene-1,2,3-tricarboxylate. 2-Methylcitrate <=> (Z)-But-2-ene-1,2,3-tricarboxylate + H2O (R04424, EC 4.2.1.79). Catalysed by 2-methylcitrate dehydratase: prpD (I5S86_09795).
4. (Z)-But-2-ene-1,2,3-tricarboxylate <=> (2S,3R)-3-Hydroxybutane-1,2,3-tricarboxylate. (2S,3R)-3-Hydroxybutane-1,2,3-tricarboxylate <=> (Z)-But-2-ene-1,2,3-tricarboxylate + H2O (R04425, EC 4.2.1.99). Catalysed by aconitate hydratase 2 / 2-methylisocitrate dehydratase: acnB (I5S86_09800); aconitate hydratase A / 2-methylisocitrate dehydratase: acnA (I5S86_09065).
5. (2S,3R)-3-Hydroxybutane-1,2,3-tricarboxylate <=> Succinate. (2S,3R)-3-Hydroxybutane-1,2,3-tricarboxylate <=> Pyruvate + Succinate (R00409, EC 4.1.3.30). Catalysed by isocitrate/methylisocitrate lyase: aceA (I5S86_18465); methylisocitrate lyase: prpB (I5S86_09775).
6. Succinate => Fumarate. Quinone + Succinate <=> Hydroquinone + Fumarate (R02164, EC 1.3.5.1). Catalysed by succinate dehydrogenase flavoprotein subunit: I5S86_20405; succinate dehydrogenase iron-sulfur subunit: I5S86_20400; succinate dehydrogenase cytochrome b subunit: sdhC (I5S86_20415); succinate dehydrogenase membrane anchor subunit: sdhD (I5S86_20410).
7. Fumarate => (S)-Malate. (S)-Malate <=> Fumarate + H2O (R01082, EC 4.2.1.2). Catalysed by fumarate hydratase, class I: I5S86_06040; fumarate hydratase, class II: I5S86_07625, I5S86_24055.
8. (S)-Malate => Oxaloacetate. (S)-Malate + Quinone <=> Oxaloacetate + Hydroquinone (R00361, EC 1.1.5.4). Catalysed by malate dehydrogenase (quinone): mqo (I5S86_22305), mqo (I5S86_24855).

[Further reactions]
* Propanoyl-CoA <=> Propenoyl-CoA. Electron-transferring flavoprotein + Propanoyl-CoA <=> Reduced electron-transferring flavoprotein + Propenoyl-CoA (R04432, EC 1.3.8.1). Catalysed by butyryl-CoA dehydrogenase: I5S86_20105.
* Propanoyl-CoA <=> Propenoyl-CoA. Propanoyl-CoA + Oxygen <=> Propenoyl-CoA + Hydrogen peroxide (R12356, EC 1.3.3.6). Catalysed by acyl-CoA oxidase: I5S86_25960.
* Propenoyl-CoA <=> 3-Hydroxypropionyl-CoA. 3-Hydroxypropionyl-CoA <=> Propenoyl-CoA + H2O (R03045, EC 4.2.1.17). Catalysed by enoyl-CoA hydratase: I5S86_20100; 3-hydroxyacyl-CoA dehydrogenase / enoyl-CoA hydratase / 3-hydroxybutyryl-CoA epimerase / enoyl-CoA isomerase: fadB (I5S86_09175).
* Propanoyl-CoA <=> Propionyladenylate. Propionyladenylate + CoA <=> AMP + Propanoyl-CoA (R00926, EC 6.2.1.17). Catalysed by propionyl-CoA synthetase: I5S86_09855.
* Propionyladenylate <=> Propanoate. ATP + Propanoate <=> Diphosphate + Propionyladenylate (R01354, EC 6.2.1.17). Catalysed by propionyl-CoA synthetase: I5S86_09855.
* Propanoyl phosphate <=> Propanoyl-CoA. Propanoyl-CoA + Orthophosphate <=> Propanoyl phosphate + CoA (R00921, EC 2.3.1.8). Catalysed by phosphate acetyltransferase: pta (I5S86_24750).
* Enzyme N6-(S-propyldihydrolipoyl)lysine => Enzyme N6-(dihydrolipoyl)lysine + Propanoyl-CoA. Propanoyl-CoA + Enzyme N6-(dihydrolipoyl)lysine <=> CoA + Enzyme N6-(S-propyldihydrolipoyl)lysine (R10998, EC 2.3.1.168). Catalysed by 2-oxoisovalerate dehydrogenase E2 component (dihydrolipoyl transacylase): I5S86_21440.
* Enzyme N6-(dihydrolipoyl)lysine => Enzyme N6-(lipoyl)lysine. Enzyme N6-(dihydrolipoyl)lysine + NAD+ <=> Enzyme N6-(lipoyl)lysine + NADH + H+ (R07618, EC 1.8.1.4). Catalysed by dihydrolipoyl dehydrogenase: lpdA (I5S86_00470), lpdA (I5S86_20385), lpdA (I5S86_21445).
* Acetyl-CoA => Malonyl-CoA. ATP + Acetyl-CoA + HCO3- <=> ADP + Orthophosphate + Malonyl-CoA (R00742, EC 6.4.1.2). Catalysed by acetyl-CoA carboxylase, biotin carboxylase subunit: accC (I5S86_25740); acetyl-CoA carboxylase carboxyl transferase subunit alpha: accA (I5S86_23020); acetyl-CoA carboxylase carboxyl transferase subunit beta: I5S86_08670; acetyl-CoA carboxylase biotin carboxyl carrier protein: I5S86_25735.
* Succinate <=> Succinyl-CoA. ATP + Succinate + CoA <=> ADP + Orthophosphate + Succinyl-CoA (R00405, EC 6.2.1.5). Catalysed by succinyl-CoA synthetase alpha subunit: sucD (I5S86_20375); succinyl-CoA synthetase beta subunit: sucC (I5S86_20380).

[Modules complete in this genome]
* Methylcitrate cycle (M00982)
